Protein translocation > endoplasmic reticulum > co-translational insertion system > Sec62 accessory component
Ostreococcus lucimarinus, MapMan bin assignment (Mercator4 X4, Ensembl Plants 39)

Identifier: 23.3.1.4
Parent bin: Protein translocation > endoplasmic reticulum > co-translational insertion system

Genes assigned to this bin (1):
- OSTLU_87529 (NSCC2 family transporter: translocation proteinSec62)
